Regulon: gene19130-v1.0-hybrid targets
Species: Fragaria vesca
Database: PlantRegMap
Method: promoter motif matches that lie in conserved elements or pass the FunTFBS conservation filter

Targets with a functional binding site (FunTFBS) (4):
gene12207-v1.0-hybrid, gene12646-v1.0-hybrid, gene15934-v1.0-hybrid, gene27027-v1.0-hybrid

Targets with a motif in a conserved element (11):
gene27497-v1.0-hybrid, gene27099-v1.0-hybrid, gene05633-v1.0-hybrid, gene05491-v1.0-hybrid, gene02313-v1.0-hybrid, gene28532-v1.0-hybrid, gene28711-v1.0-hybrid, gene20262-v1.0-hybrid, gene29965-v1.0-hybrid, gene30153-v1.0-hybrid, gene27496-v1.0-hybrid
